Organism: Candidatus Midichloria mitochondrii IricVA. Proteins placed by automatic annotation (unreviewed entries).

Sub-pathway: 7,8-dihydrofolate from 2-amino-4-hydroxy-6-hydroxymethyl-7,8-dihydropteridine diphosphate and 4-aminobenzoate
Step 1 of 2: dihydropteroate synthase (EC 2.5.1.15). Genes: folP (midi_00935, F7XX17)
  (7,8-dihydropterin-6-yl)methyl diphosphate + 4-aminobenzoate = 7,8-dihydropteroate + diphosphate [RHEA:19949]
Step 2 of 2: tetrahydrofolate synthase (EC 6.3.2.17); dihydrofolate synthase (EC 6.3.2.12). Genes: folC (midi_00672, F7XWC0)
  (6S)-5,6,7,8-tetrahydrofolyl-(gamma-L-Glu)(n) + L-glutamate + ATP = (6S)-5,6,7,8-tetrahydrofolyl-(gamma-L-Glu)(n+1) + ADP + phosphate + H(+) [RHEA:10580]
  7,8-dihydropteroate + L-glutamate + ATP = 7,8-dihydrofolate + ADP + phosphate + H(+) [RHEA:23584]
  10-formyltetrahydrofolyl-(gamma-L-Glu)(n) + L-glutamate + ATP = 10-formyltetrahydrofolyl-(gamma-L-Glu)(n+1) + ADP + phosphate + H(+) [RHEA:51904]
  (6R)-5,10-methylenetetrahydrofolyl-(gamma-L-Glu)(n) + L-glutamate + ATP = (6R)-5,10-methylenetetrahydrofolyl-(gamma-L-Glu)(n+1) + ADP + phosphate + H(+) [RHEA:51912]

Not placed at a step:
Other members. Genes: folK (midi_00936, F7XX18)

Pathway: tetrahydrofolate biosynthesis (cofactor biosynthesis) in Candidatus Midichloria mitochondrii IricVA.
